Lipid metabolism > glycerolipid biosynthesis > triacylglycerol > acyl-CoA:diacylglycerol acyltransferase activities > acyl-CoA:diacylglycerol acyltransferase (DGAT2)
Amborella trichopoda, MapMan bin assignment (PLAZA 5.0)

Identifier: 5.2.3.1.2
Parent bin: Lipid metabolism > glycerolipid biosynthesis > triacylglycerol > acyl-CoA:diacylglycerol acyltransferase activities

Genes assigned to this bin (2):
- ATR0605G012
- ATR0057G093
